Organism: Oryza brachyantha
Source: PlantRegMap (part 2 of 2)
Method: promoter scan with the factor's binding motif, no further support

Genes with the motif in their promoter, continued:
OB04G16970, OB04G17070, OB04G17080, OB04G17110, OB04G17220, OB04G17330, OB04G17370, OB04G17410, OB04G17550, OB04G17740, OB04G17830, OB04G17900, OB04G18210, OB04G18220, OB04G18890, OB04G18990, OB04G19180, OB04G19270, OB04G19320, OB04G19600, OB04G19780, OB04G19950, OB04G20110, OB04G20300, OB04G20870,
OB04G20970, OB04G21010, OB04G21180, OB04G21200, OB04G21250, OB04G21280, OB04G21360, OB04G21370, OB04G21560, OB04G21860, OB04G21970, OB04G22270, OB04G22280, OB04G22470, OB04G22600, OB04G22610, OB04G22620, OB04G22850, OB04G23070, OB04G23240, OB04G23260, OB04G23270, OB04G23310, OB04G23490, OB04G23550,
OB04G23580, OB04G23830, OB04G23840, OB04G23900, OB04G23980, OB04G24260, OB04G24370, OB04G24700, OB04G24710, OB04G24810, OB04G24820, OB04G25410, OB04G25420, OB04G25600, OB04G25720, OB04G25890, OB04G25900, OB04G26110, OB04G26130, OB04G26240, OB04G26330, OB04G26490, OB04G26550, OB04G26600, OB04G26840,
OB04G26910, OB04G26940, OB04G27060, OB04G27140, OB04G27440, OB04G27780, OB04G27880, OB04G27910, OB04G28290, OB04G28310, OB04G28360, OB04G28370, OB04G28400, OB04G28410, OB04G28590, OB04G28830, OB04G28980, OB04G29070, OB04G29140, OB04G29570, OB04G29820, OB04G29890, OB04G30240, OB04G30300, OB04G30350,
OB04G30460, OB04G30620, OB04G30680, OB04G30770, OB04G30830, OB04G30910, OB04G30970, OB04G31240, OB04G31380, OB04G31460, OB04G31490, OB04G31750, OB04G31790, OB04G31800, OB04G32030, OB04G32090, OB04G32100, OB04G32570, OB04G32690, OB04G33020, OB04G33030, OB04G33090, OB04G33170, OB04G33260, OB04G33290,
OB04G33310, OB04G33440, OB04G33490, OB04G33770, OB04G33820, OB04G33840, OB04G33870, OB04G33890, OB04G34300, OB04G34580, OB04G34880, OB04G34890, OB04G34910, OB04G34960, OB04G35060, OB04G35110, OB04G35180, OB04G35490, OB04G35630, OB04G35810, OB04G35960, OB04G36010, OB04G36110, OB04G36300, OB04G36350,
OB04G36370, OB04G36770, OB04G36860, OB04G36910, OB04G36970, OB04G37020, OB04G37170, OB04G37200, OB04G37260, OB04G37460, OB04G37770, OB04G37820, OB04G37940, OB05G10480, OB05G10490, OB05G10510, OB05G10610, OB05G10750, OB05G11540, OB05G11580, OB05G11670, OB05G11690, OB05G11720, OB05G11840, OB05G11920,
OB05G11970, OB05G12000, OB05G12120, OB05G12150, OB05G12290, OB05G12300, OB05G12490, OB05G12520, OB05G12550, OB05G12600, OB05G12670, OB05G12750, OB05G12800, OB05G12830, OB05G12850, OB05G12910, OB05G12990, OB05G13000, OB05G13130, OB05G13150, OB05G13480, OB05G13890, OB05G14030, OB05G14070, OB05G14330,
OB05G14440, OB05G14880, OB05G14900, OB05G15190, OB05G15370, OB05G15450, OB05G15510, OB05G15600, OB05G15840, OB05G15950, OB05G16080, OB05G16120, OB05G16170, OB05G16320, OB05G16440, OB05G16880, OB05G17030, OB05G17100, OB05G17170, OB05G17350, OB05G17550, OB05G17870, OB05G18060, OB05G18080, OB05G18240,
OB05G18450, OB05G19180, OB05G19250, OB05G19690, OB05G19760, OB05G19910, OB05G19990, OB05G20180, OB05G20220, OB05G20340, OB05G20620, OB05G20660, OB05G20780, OB05G21140, OB05G21250, OB05G21300, OB05G21520, OB05G21670, OB05G21710, OB05G21790, OB05G21800, OB05G21830, OB05G21860, OB05G21970, OB05G22080,
OB05G22390, OB05G22680, OB05G22710, OB05G22770, OB05G22820, OB05G22980, OB05G23030, OB05G23040, OB05G23260, OB05G23670, OB05G23850, OB05G23920, OB05G23940, OB05G24020, OB05G24100, OB05G24180, OB05G24500, OB05G24600, OB05G24610, OB05G24650, OB05G24770, OB05G24970, OB05G25150, OB05G25230, OB05G25240,
OB05G25260, OB05G25310, OB05G25320, OB05G25360, OB05G25420, OB05G25510, OB05G25530, OB05G25620, OB05G25860, OB05G25880, OB05G26070, OB05G26140, OB05G26210, OB05G26310, OB05G26420, OB05G26440, OB05G26590, OB05G26690, OB05G26750, OB05G26870, OB05G26900, OB05G26930, OB05G26940, OB05G27270, OB05G27650,
OB05G27690, OB05G27750, OB05G27980, OB05G28080, OB05G28140, OB05G28170, OB05G28420, OB05G28450, OB05G28460, OB05G28700, OB05G28930, OB05G28990, OB05G29150, OB05G29290, OB05G29350, OB05G29860, OB05G29870, OB05G29960, OB05G29990, OB05G30040, OB05G30060, OB05G30270, OB05G30650, OB05G30660, OB05G30730,
OB05G31000, OB05G31120, OB05G31190, OB05G31220, OB05G31340, OB05G31400, OB05G31450, OB05G31730, OB05G32040, OB05G32070, OB05G32130, OB05G32140, OB05G32320, OB05G32350, OB05G32380, OB05G32390, OB05G32510, OB05G32580, OB05G32830, OB05G32840, OB05G33070, OB05G33370, OB05G33510, OB05G33590, OB05G33650,
OB05G33660, OB05G33710, OB05G33730, OB05G33880, OB05G33900, OB05G33930, OB05G34000, OB05G34030, OB05G34100, OB05G34330, OB05G34530, OB05G34640, OB05G34680, OB05G34690, OB05G34880, OB05G34890, OB05G34930, OB05G34950, OB05G35120, OB05G35210, OB05G35630, OB05G35800, OB06G10160, OB06G10220, OB06G10370,
OB06G10390, OB06G10700, OB06G11110, OB06G11260, OB06G11270, OB06G11310, OB06G11320, OB06G11370, OB06G11590, OB06G11600, OB06G11730, OB06G11790, OB06G11920, OB06G12030, OB06G12080, OB06G12420, OB06G12550, OB06G12620, OB06G12650, OB06G12690, OB06G12710, OB06G12720, OB06G12830, OB06G12900, OB06G12950,
OB06G13080, OB06G13090, OB06G13100, OB06G13110, OB06G13140, OB06G13220, OB06G13470, OB06G13590, OB06G13690, OB06G13960, OB06G14170, OB06G14260, OB06G14310, OB06G14460, OB06G14520, OB06G14770, OB06G14780, OB06G14980, OB06G14990, OB06G15060, OB06G15120, OB06G15170, OB06G15250, OB06G15290, OB06G15360,
OB06G15600, OB06G15690, OB06G15900, OB06G15920, OB06G15960, OB06G16180, OB06G16190, OB06G16490, OB06G16550, OB06G16580, OB06G16680, OB06G16790, OB06G16810, OB06G17300, OB06G17350, OB06G17500, OB06G17550, OB06G17640, OB06G17650, OB06G17950, OB06G18200, OB06G18210, OB06G18260, OB06G18320, OB06G18490,
OB06G18500, OB06G18940, OB06G19000, OB06G19520, OB06G19580, OB06G19600, OB06G20000, OB06G20020, OB06G20070, OB06G20180, OB06G20230, OB06G20530, OB06G20560, OB06G20570, OB06G20580, OB06G20590, OB06G20610, OB06G20700, OB06G21040, OB06G21180, OB06G21190, OB06G21210, OB06G21550, OB06G21920, OB06G22280,
OB06G22340, OB06G22430, OB06G22590, OB06G22620, OB06G22800, OB06G22860, OB06G22880, OB06G23090, OB06G23150, OB06G23270, OB06G23290, OB06G23390, OB06G23510, OB06G23520, OB06G23600, OB06G23610, OB06G23620, OB06G23980, OB06G24050, OB06G24150, OB06G24440, OB06G24450, OB06G24460, OB06G24490, OB06G24780,
OB06G24840, OB06G24900, OB06G24950, OB06G25100, OB06G25530, OB06G25590, OB06G25700, OB06G25780, OB06G25790, OB06G25850, OB06G25950, OB06G26120, OB06G26270, OB06G26320, OB06G26340, OB06G26360, OB06G26420, OB06G26540, OB06G26590, OB06G26630, OB06G26670, OB06G26690, OB06G26700, OB06G26840, OB06G26880,
OB06G27030, OB06G27130, OB06G27270, OB06G27440, OB06G27490, OB06G27570, OB06G27590, OB06G27660, OB06G27760, OB06G27800, OB06G27980, OB06G28100, OB06G28220, OB06G28280, OB06G28430, OB06G28490, OB06G28500, OB06G28710, OB06G28860, OB06G28940, OB06G29010, OB06G29260, OB06G29320, OB06G29630, OB06G29640,
OB06G29650, OB06G29710, OB06G29900, OB06G30130, OB06G30310, OB06G30340, OB06G30620, OB06G30690, OB06G30820, OB06G30870, OB06G30900, OB06G30910, OB06G30940, OB06G31160, OB06G31180, OB06G31270, OB06G31300, OB06G31550, OB06G31650, OB06G31710, OB06G31810, OB06G31890, OB06G32000, OB06G32010, OB06G32070,
OB06G32340, OB06G32360, OB06G32380, OB06G32390, OB06G32540, OB06G32660, OB06G32700, OB06G32830, OB06G33000, OB06G33020, OB06G33600, OB06G33720, OB06G33750, OB06G33890, OB06G33940, OB06G34260, OB06G34480, OB06G34570, OB06G34660, OB06G34970, OB06G35290, OB06G35300, OB06G35420, OB06G35460, OB06G35500,
OB06G35590, OB06G35620, OB06G35630, OB06G35640, OB06G35650, OB06G35790, OB06G35840, OB06G35900, OB06G35910, OB06G36090, OB06G36110, OB07G10220, OB07G10290, OB07G10600, OB07G10730, OB07G10790, OB07G10880, OB07G10970, OB07G11040, OB07G11240, OB07G11250, OB07G11610, OB07G11670, OB07G11840, OB07G11870,
OB07G12050, OB07G12080, OB07G12090, OB07G12160, OB07G12180, OB07G12200, OB07G12300, OB07G12430, OB07G12490, OB07G12580, OB07G12600, OB07G12870, OB07G12980, OB07G13030, OB07G13160, OB07G13270, OB07G13370, OB07G13640, OB07G13660, OB07G13720, OB07G13730, OB07G13780, OB07G13990, OB07G14080, OB07G14400,
OB07G14430, OB07G14760, OB07G14780, OB07G14880, OB07G14970, OB07G15060, OB07G15140, OB07G15330, OB07G15410, OB07G15420, OB07G15550, OB07G15750, OB07G15760, OB07G15830, OB07G15970, OB07G16090, OB07G16140, OB07G16160, OB07G16210, OB07G16350, OB07G16440, OB07G16510, OB07G16520, OB07G16630, OB07G16820,
OB07G16830, OB07G17010, OB07G17030, OB07G17090, OB07G17190, OB07G17230, OB07G17660, OB07G17700, OB07G17850, OB07G17880, OB07G17960, OB07G18230, OB07G18240, OB07G18540, OB07G18640, OB07G18960, OB07G19000, OB07G19040, OB07G19060, OB07G19070, OB07G19100, OB07G19230, OB07G19250, OB07G19320, OB07G19560,
OB07G19680, OB07G19710, OB07G19750, OB07G20150, OB07G20510, OB07G20610, OB07G20710, OB07G20950, OB07G20980, OB07G21070, OB07G21130, OB07G21210, OB07G21260, OB07G21820, OB07G21970, OB07G22120, OB07G22160, OB07G22190, OB07G22250, OB07G22300, OB07G22330, OB07G22500, OB07G22620, OB07G22710, OB07G22760,
OB07G22790, OB07G22870, OB07G22900, OB07G23170, OB07G23200, OB07G23360, OB07G23410, OB07G23470, OB07G23550, OB07G23580, OB07G23610, OB07G23760, OB07G23950, OB07G23990, OB07G24040, OB07G24140, OB07G24440, OB07G24600, OB07G24740, OB07G24840, OB07G24990, OB07G25460, OB07G25480, OB07G25530, OB07G25550,
OB07G25920, OB07G26030, OB07G26040, OB07G26130, OB07G26830, OB07G26850, OB07G27130, OB07G27200, OB07G27260, OB07G27270, OB07G27350, OB07G27620, OB07G27640, OB07G27680, OB07G27940, OB07G27980, OB07G28080, OB07G28120, OB07G28170, OB07G28250, OB07G28320, OB07G28380, OB07G28520, OB07G28560, OB07G28830,
OB07G28900, OB07G28910, OB07G29150, OB07G29290, OB07G29650, OB07G29660, OB07G29750, OB07G29850, OB07G29860, OB07G30040, OB07G30110, OB07G30130, OB07G30350, OB07G30510, OB07G30530, OB07G30610, OB07G30790, OB07G30840, OB07G30880, OB07G31070, OB07G31140, OB07G31320, OB07G31490, OB07G31530, OB07G31580,
OB07G31590, OB07G31600, OB07G31630, OB07G31650, OB07G31730, OB07G31740, OB07G31810, OB07G31820, OB07G31870, OB07G31880, OB07G31970, OB07G31980, OB07G32050, OB07G32160, OB07G32170, OB07G32330, OB07G32390, OB07G32480, OB07G32540, OB07G32560, OB07G32570, OB07G32700, OB07G32860, OB07G32930, OB08G10170,
OB08G10330, OB08G10360, OB08G10460, OB08G10500, OB08G10560, OB08G10570, OB08G10740, OB08G10780, OB08G10900, OB08G11000, OB08G11030, OB08G11510, OB08G11530, OB08G11960, OB08G12070, OB08G12520, OB08G12550, OB08G12600, OB08G12640, OB08G12780, OB08G13120, OB08G13230, OB08G13330, OB08G13450, OB08G13460,
OB08G13520, OB08G13590, OB08G13670, OB08G13920, OB08G13940, OB08G13950, OB08G14260, OB08G14320, OB08G14430, OB08G14510, OB08G14580, OB08G14730, OB08G14930, OB08G14940, OB08G15390, OB08G15530, OB08G15610, OB08G16150, OB08G16160, OB08G16630, OB08G16810, OB08G16870, OB08G16880, OB08G16900, OB08G17050,
OB08G17090, OB08G17270, OB08G17390, OB08G17590, OB08G17720, OB08G17880, OB08G17900, OB08G18070, OB08G18110, OB08G18430, OB08G18640, OB08G19010, OB08G19090, OB08G19140, OB08G19210, OB08G19430, OB08G19480, OB08G19940, OB08G20310, OB08G20360, OB08G20380, OB08G20610, OB08G20630, OB08G20680, OB08G20780,
OB08G20970, OB08G21060, OB08G21260, OB08G21270, OB08G21300, OB08G21470, OB08G21530, OB08G21790, OB08G21860, OB08G21890, OB08G22010, OB08G22180, OB08G22250, OB08G22370, OB08G22850, OB08G22960, OB08G23070, OB08G23720, OB08G23750, OB08G24320, OB08G24330, OB08G24480, OB08G24540, OB08G24650, OB08G24810,
OB08G24890, OB08G25050, OB08G25070, OB08G25080, OB08G25120, OB08G25220, OB08G25320, OB08G25370, OB08G25570, OB08G25690, OB08G25770, OB08G25900, OB08G26000, OB08G26020, OB08G26030, OB08G26560, OB08G26730, OB08G26900, OB08G26910, OB08G27200, OB08G27210, OB08G27440, OB08G28050, OB08G28260, OB08G28270,
OB08G28290, OB08G28580, OB08G28630, OB08G28760, OB08G28850, OB08G28880, OB08G29030, OB08G29170, OB08G29570, OB08G29590, OB08G29630, OB08G30050, OB08G30090, OB08G30240, OB08G30290, OB08G30430, OB08G30730, OB08G30780, OB08G30950, OB09G10220, OB09G10370, OB09G10430, OB09G10500, OB09G10610, OB09G10830,
OB09G11010, OB09G11060, OB09G11090, OB09G11140, OB09G11750, OB09G11870, OB09G11880, OB09G11910, OB09G11930, OB09G12220, OB09G12480, OB09G12580, OB09G12630, OB09G12650, OB09G12660, OB09G12730, OB09G12860, OB09G13860, OB09G13990, OB09G14020, OB09G14050, OB09G14070, OB09G14100, OB09G14280, OB09G14630,
OB09G14720, OB09G14750, OB09G14860, OB09G14900, OB09G14910, OB09G14930, OB09G15030, OB09G15040, OB09G15080, OB09G15110, OB09G15370, OB09G15400, OB09G15940, OB09G16000, OB09G16100, OB09G16110, OB09G16220, OB09G16280, OB09G16540, OB09G16640, OB09G16760, OB09G16770, OB09G16870, OB09G17100, OB09G17140,
OB09G17540, OB09G17550, OB09G17600, OB09G17820, OB09G17830, OB09G17840, OB09G17920, OB09G18050, OB09G18120, OB09G18130, OB09G18140, OB09G18270, OB09G18310, OB09G18350, OB09G18490, OB09G18510, OB09G18700, OB09G19210, OB09G19310, OB09G19360, OB09G19650, OB09G19740, OB09G19930, OB09G20090, OB09G20100,
OB09G20260, OB09G20490, OB09G20560, OB09G21100, OB09G21230, OB09G21610, OB09G21650, OB09G21850, OB09G21920, OB09G21970, OB09G22030, OB09G22060, OB09G22080, OB09G22160, OB09G22170, OB09G22290, OB09G22450, OB09G22480, OB09G22500, OB09G22590, OB09G22610, OB09G22680, OB09G22770, OB09G22780, OB09G22860,
OB09G22930, OB09G23000, OB09G23300, OB09G23410, OB09G24280, OB09G24320, OB09G24340, OB09G24520, OB09G24530, OB09G24670, OB09G24850, OB09G25370, OB09G25420, OB09G25450, OB09G25470, OB09G25490, OB09G25640, OB09G25700, OB09G25730, OB09G25780, OB09G25850, OB09G26000, OB09G26110, OB09G26150, OB09G26220,
OB09G26360, OB09G26580, OB09G26770, OB09G26840, OB09G26910, OB09G26980, OB09G27180, OB09G27210, OB10G10300, OB10G10490, OB10G10790, OB10G10850, OB10G11060, OB10G11130, OB10G11240, OB10G11250, OB10G11270, OB10G11440, OB10G11450, OB10G11580, OB10G11810, OB10G11910, OB10G12110, OB10G12180, OB10G12190,
OB10G12330, OB10G12510, OB10G12520, OB10G12550, OB10G12620, OB10G12800, OB10G12810, OB10G12840, OB10G12910, OB10G13060, OB10G13370, OB10G13500, OB10G13680, OB10G13730, OB10G13760, OB10G13790, OB10G13970, OB10G14010, OB10G14420, OB10G14680, OB10G14690, OB10G14800, OB10G14900, OB10G14960, OB10G15160,
OB10G15200, OB10G15260, OB10G15330, OB10G15440, OB10G15600, OB10G15640, OB10G15810, OB10G15910, OB10G15960, OB10G15970, OB10G15990, OB10G16000, OB10G16220, OB10G16240, OB10G16340, OB10G16550, OB10G16810, OB10G16840, OB10G16890, OB10G17060, OB10G17110, OB10G17120, OB10G17190, OB10G17200, OB10G17330,
OB10G17450, OB10G17520, OB10G17910, OB10G17970, OB10G18050, OB10G18170, OB10G18260, OB10G18320, OB10G18410, OB10G18550, OB10G18590, OB10G18600, OB10G18620, OB10G18700, OB10G19010, OB10G19060, OB10G19110, OB10G19120, OB10G19150, OB10G19200, OB10G19310, OB10G20050, OB10G20300, OB10G20320, OB10G20560,
OB10G20610, OB10G20650, OB10G20660, OB10G20850, OB10G20860, OB10G20930, OB10G20990, OB10G21110, OB10G21160, OB10G21210, OB10G21260, OB10G21270, OB10G21300, OB10G21430, OB10G21440, OB10G21610, OB10G21650, OB10G21710, OB10G21880, OB10G21970, OB10G22160, OB10G22480, OB10G22560, OB10G22600, OB10G22690,
OB10G22760, OB10G22870, OB10G23070, OB10G23110, OB10G23160, OB10G23390, OB10G23540, OB10G23590, OB10G23700, OB10G23910, OB10G24030, OB10G24190, OB10G24370, OB10G24420, OB10G24540, OB10G24660, OB10G24670, OB10G24730, OB10G24740, OB10G24750, OB10G24800, OB10G24850, OB10G24870, OB10G24890, OB10G25870,
OB10G25920, OB10G26030, OB10G26150, OB10G26280, OB10G26300, OB10G26330, OB10G26390, OB10G26420, OB10G26450, OB10G26590, OB10G26600, OB10G26890, OB10G26900, OB10G26910, OB10G27110, OB11G10020, OB11G10050, OB11G10070, OB11G10480, OB11G10930, OB11G11240, OB11G11300, OB11G11550, OB11G11560, OB11G11740,
OB11G11970, OB11G12010, OB11G12200, OB11G12250, OB11G12350, OB11G12550, OB11G12580, OB11G12590, OB11G12700, OB11G13060, OB11G13100, OB11G13240, OB11G13250, OB11G13270, OB11G13310, OB11G13470, OB11G13540, OB11G13610, OB11G13630, OB11G13880, OB11G13910, OB11G13930, OB11G14100, OB11G14190, OB11G14230,
OB11G14270, OB11G14350, OB11G14400, OB11G14490, OB11G14560, OB11G14970, OB11G15010, OB11G15140, OB11G15150, OB11G15200, OB11G15210, OB11G15600, OB11G15730, OB11G15920, OB11G16000, OB11G16090, OB11G16190, OB11G16340, OB11G16400, OB11G16480, OB11G16930, OB11G16990, OB11G17060, OB11G17070, OB11G17250,
OB11G17290, OB11G17340, OB11G17620, OB11G17680, OB11G17690, OB11G17740, OB11G17960, OB11G18250, OB11G18480, OB11G18710, OB11G18850, OB11G18990, OB11G19510, OB11G19660, OB11G19750, OB11G19790, OB11G19810, OB11G20070, OB11G20110, OB11G20140, OB11G20210, OB11G20280, OB11G20350, OB11G20360, OB11G20380,
OB11G20450, OB11G20500, OB11G20510, OB11G20540, OB11G21000, OB11G21190, OB11G21290, OB11G21330, OB11G21490, OB11G21610, OB11G21640, OB11G21730, OB11G22100, OB11G22270, OB11G22440, OB11G22650, OB11G22720, OB11G22740, OB11G22810, OB11G22850, OB11G22900, OB11G22980, OB11G22990, OB11G23050, OB11G23060,
OB11G23260, OB11G23420, OB11G23540, OB11G24060, OB11G24070, OB11G24360, OB11G24480, OB11G24510, OB11G24850, OB11G24860, OB11G24950, OB11G25090, OB11G25220, OB11G25310, OB11G25330, OB11G25460, OB11G25530, OB11G25560, OB11G25790, OB11G25910, OB11G26000, OB11G26100, OB11G26120, OB11G26230, OB11G26260,
OB11G26280, OB11G26340, OB11G26360, OB11G26430, OB11G26540, OB11G26570, OB11G26690, OB11G26930, OB11G26980, OB11G27020, OB11G27200, OB11G27210, OB11G27220, OB11G27380, OB11G27440, OB11G27490, OB11G27500, OB11G27530, OB11G27620, OB11G27880, OB11G28000, OB11G28160, OB12G10060, OB12G10070, OB12G10240,
OB12G10310, OB12G10810, OB12G10930, OB12G10970, OB12G11000, OB12G11040, OB12G11100, OB12G11170, OB12G11290, OB12G11900, OB12G11940, OB12G12020, OB12G12150, OB12G12170, OB12G12360, OB12G12400, OB12G12670, OB12G12770, OB12G12830, OB12G13000, OB12G13040, OB12G13110, OB12G13270, OB12G13500, OB12G13590,
OB12G13740, OB12G14340, OB12G14400, OB12G14540, OB12G14610, OB12G14880, OB12G14910, OB12G15050, OB12G15230, OB12G15320, OB12G15330, OB12G15410, OB12G15490, OB12G15520, OB12G15570, OB12G15780, OB12G15790, OB12G15870, OB12G15910, OB12G16480, OB12G16500, OB12G16760, OB12G16770, OB12G16850, OB12G17470,
OB12G17480, OB12G17510, OB12G18610, OB12G18830, OB12G18870, OB12G19090, OB12G19150, OB12G19180, OB12G19340, OB12G19350, OB12G19390, OB12G19450, OB12G19620, OB12G19770, OB12G19780, OB12G19940, OB12G19980, OB12G20050, OB12G20220, OB12G20310, OB12G21200, OB12G21230, OB12G21260, OB12G21540, OB12G21600,
OB12G21620, OB12G21640, OB12G21650, OB12G21690, OB12G21700, OB12G21760, OB12G21820, OB12G22000, OB12G22150, OB12G22180, OB12G22350, OB12G22370, OB12G22540, OB12G22790, OB12G22910, OB12G22950, OB12G23090, OB12G23210, OB12G23240, OB12G23310, OB12G24020, OB12G24030, OB12G24130, OB12G24200, OB12G24480,
OB12G24760, OB12G25080, OB12G25140, OB12G25170, OB12G25470, OB12G25650, OB12G25660, OB12G25670, OB12G25730, OB12G25800, OB12G26280, OB12G26440, OB12G26490, OB12G26590, OB12G26850, OB12G26860, OB12G26900, OB12G26910, OB12G26970, OB12G27090

Regulon: OB07G13730 targets
